Pathway: Integrin signaling - Raphanus sativus (radish)
KEGG pathway rsz04518
Organism: Raphanus sativus (radish) (Eukaryotes > Plants > Eudicots > Mustard family)
Genes are placed on KEGG's reference pathway by orthology. The organism may not use every step.

Genes:
  108806577: shaggy-related protein kinase kappa [K03083; EC 2.7.11.26]
  108843270: shaggy-related protein kinase kappa [K03083; EC 2.7.11.26]
  108859172: shaggy-related protein kinase kappa [K03083; EC 2.7.11.26]
  130501290: shaggy-related protein kinase kappa-like [K03083; EC 2.7.11.26]
  108806762: rac-like GTP-binding protein ARAC3 isoform X2 [K04392]
  108809071: rac-like GTP-binding protein ARAC9 [K04392]
  108809101: rac-like GTP-binding protein ARAC2 isoform X1 [K04392]
  108812080: rac-like GTP-binding protein RHO1 [K04392]
  108814870: rac-like GTP-binding protein ARAC5 [K04392]
  108817028: rac-like GTP-binding protein ARAC5 [K04392]
  108820394: rac-like GTP-binding protein ARAC3 [K04392]
  108822213: rac-like GTP-binding protein ARAC4 isoform X1 [K04392]
  108826155: rac-like GTP-binding protein ARAC10 [K04392]
  108832240: rac-like GTP-binding protein ARAC5 isoform X1 [K04392]
  108832309: rac-like GTP-binding protein ARAC4 [K04392]
  108836278: rac-like GTP-binding protein ARAC3 [K04392]
  108837718: rac-like GTP-binding protein ARAC10 [K04392]
  108838567: rac-like GTP-binding protein ARAC1 [K04392]
  108839944: rac-like GTP-binding protein RHO1 [K04392]
  108841910: rac-like GTP-binding protein ARAC7 [K04392]
  108842266: rac-like GTP-binding protein ARAC6 isoform X2 [K04392]
  108842738: rac-like GTP-binding protein ARAC5 [K04392]
  108849833: rac-like GTP-binding protein ARAC11 [K04392]
  108852049: rac-like GTP-binding protein ARAC1 isoform X2 [K04392]
  108853985: rac-like GTP-binding protein ARAC1 isoform X2 [K04392]
  108859288: rac-like GTP-binding protein ARAC3 [K04392]
  108859301: LOW QUALITY PROTEIN: rac-like GTP-binding protein ARAC10 [K04392]
  108859307: rac-like GTP-binding protein ARAC10 [K04392]
  108859567: rac-like GTP-binding protein ARAC3 isoform X1 [K04392]
  108862369: rac-like GTP-binding protein ARAC1 [K04392]
  130494303: rac-like GTP-binding protein ARAC6 [K04392]
  130500407: rac-like GTP-binding protein ARAC10 [K04392]
  130508099: rac-like GTP-binding protein ARAC7 [K04392]
  108861780: serine/threonine-protein kinase TOR [K07203; EC 2.7.11.1]
  108863439: serine/threonine-protein kinase TOR isoform X1 [K07203; EC 2.7.11.1]
